Organism: Acetobacter nitrogenifigens DSM 23921 = NBRC 105050. Proteins placed by automatic annotation (unreviewed entries).

Member: gamma-glutamyltransferase (EC 2.3.2.2); glutathione gamma-glutamate hydrolase (EC 3.4.19.13). Genes: ggt_3 (ANI02nite_24430, A0A511XC70)
  an N-terminal (5-L-glutamyl)-[peptide] + an alpha-amino acid = 5-L-glutamyl amino acid + an N-terminal L-alpha-aminoacyl-[peptide] [RHEA:23904]
  glutathione + H2O = L-cysteinylglycine + L-glutamate [RHEA:28807]
  an S-substituted glutathione + H2O = an S-substituted L-cysteinylglycine + L-glutamate [RHEA:59468]
Member: glutathione gamma-glutamate hydrolase (EC 3.4.19.13); gamma-glutamyltransferase (EC 2.3.2.2). Genes: ggt_2 (ANI02nite_17540, A0A511XA87)
  glutathione + H2O = L-cysteinylglycine + L-glutamate [RHEA:28807]
  an S-substituted glutathione + H2O = an S-substituted L-cysteinylglycine + L-glutamate [RHEA:59468]
  an N-terminal (5-L-glutamyl)-[peptide] + an alpha-amino acid = 5-L-glutamyl amino acid + an N-terminal L-alpha-aminoacyl-[peptide] [RHEA:23904]

Pathway: glutathione metabolism (sulfur metabolism) in Acetobacter nitrogenifigens DSM 23921 = NBRC 105050.
